Galactose metabolism in Corynebacterium genitalium ATCC 33030

Class: Carbohydrate metabolism. Proteins placed by automatic annotation (unreviewed entries).

Member: UDP-glucose--hexose-1-phosphate uridylyltransferase (EC 2.7.7.12). Genes: galT (HMPREF0291_10331, D7WB42)
  alpha-D-galactose 1-phosphate + UDP-alpha-D-glucose = alpha-D-glucose 1-phosphate + UDP-alpha-D-galactose [RHEA:13989]
Member: UDP-glucose 4-epimerase (EC 5.1.3.2). Genes: galE (HMPREF0291_11448, D7WFG4)
  UDP-alpha-D-glucose = UDP-alpha-D-galactose [RHEA:22168]
